Glyoxylate cycle in Martinezella miluonensis

Class: Carbohydrate metabolism. Proteins placed by automatic annotation (unreviewed entries).

Sub-pathway: (S)-malate from isocitrate
Step 2 of 2: malate synthase (EC 2.3.3.9). Genes: glcB (GA0061102_1008161, A0A1C3V4P6)
  glyoxylate + acetyl-CoA + H2O = (S)-malate + CoA + H(+) [RHEA:18181]
